Adenosylcobalamin biosynthesis in Candidatus Nitrosocosmicus arcticus

Class: Cofactor biosynthesis. Proteins placed by automatic annotation (unreviewed entries).

Sub-pathway: cob(II)yrinate a,c-diamide from sirohydrochlorin (anaerobic route)
Step 6 of 10: cobalt-precorrin-5B (C(1))-methyltransferase (EC 2.1.1.195). Genes: cbiD (NARC_140112, A0A557SSS2)
  Co-precorrin-5B + S-adenosyl-L-methionine = Co-precorrin-6A + S-adenosyl-L-homocysteine [RHEA:26285]
Step 8 of 10: cobalt-precorrin-6B (C(15))-methyltransferase [decarboxylating] (EC 2.1.1.196). Genes: cobL (NARC_70061, A0A557SV58)
  Co-precorrin-6B + S-adenosyl-L-methionine = Co-precorrin-7 + S-adenosyl-L-homocysteine + CO2 [RHEA:36067]
Step 10 of 10: cobyrinate a,c-diamide synthase (glutamine-hydrolyzing) (EC 6.3.5.11). Genes: cobB (NARC_140108, A0A557SSS1)
  cob(II)yrinate + 2 L-glutamine + 2 ATP + 2 H2O = cob(II)yrinate a,c diamide + 2 L-glutamate + 2 ADP + 2 phosphate + 2 H(+) [RHEA:26289]

Sub-pathway: adenosylcobalamin from cob(II)yrinate a,c-diamide
Step 7 of 7: adenosylcobinamide-GDP ribazoletransferase (EC 2.7.8.26). Genes: cobS (NARC_30060, A0A557SXL1)
  alpha-ribazole + adenosylcob(III)inamide-GDP = adenosylcob(III)alamin + GMP + H(+) [RHEA:16049]
  alpha-ribazole 5'-phosphate + adenosylcob(III)inamide-GDP = adenosylcob(III)alamin 5'-phosphate + GMP + H(+) [RHEA:23560]

Not placed at a step:
Other members. Genes: cbiE (NARC_200019, A0A557SR97), cobH (NARC_140109, A0A557SSS7), cobI (NARC_70062, A0A557SV45), cbiF (NARC_70063, A0A557SV57), cobD (NARC_30061, A0A557SXL2), cobQ (NARC_30062, A0A557SXM0), cobJ (NARC_30195, A0A557SXZ3)
